Lipid IV(A) biosynthesis in Paenirhodobacter hankyongi

Class: Glycolipid biosynthesis. Proteins placed by automatic annotation (unreviewed entries).

Sub-pathway: lipid IV(A) from (3R)-3-hydroxytetradecanoyl-[acyl-carrier-protein] and UDP-N-acetyl-alpha-D-glucosamine
Step 2 of 6: UDP-3-O-acyl-N-acetylglucosamine deacetylase (EC 3.5.1.108). Genes: lpxC (DYS74_12050, A0A421BMI1)
  a UDP-3-O-[(3R)-3-hydroxyacyl]-N-acetyl-alpha-D-glucosamine + H2O = a UDP-3-O-[(3R)-3-hydroxyacyl]-alpha-D-glucosamine + acetate [RHEA:67816]
Step 6 of 6: tetraacyldisaccharide 4'-kinase (EC 2.7.1.130). Genes: lpxK (DYS74_02570, A0A421BVH8)
  a lipid A disaccharide + ATP = a lipid IVA + ADP + H(+) [RHEA:67840]
